# Coenzyme metabolism > tetrahydrofolate metabolism > tetrahydrofolate (THF) interconversions > 5,10-methenyl-THF synthetase

Organism: Schrenkiella parvula
Source: MapMan bin assignment (PLAZA 5.0)

Genes assigned to this bin (1):
- Sp5g31870

Identifier: 7.5.7.3
Parent bin: Coenzyme metabolism > tetrahydrofolate metabolism > tetrahydrofolate (THF) interconversions
